Protein export - Ruminococcus bicirculans (ex Wegman et al. 2014)
KEGG pathway rus03060
Organism: Ruminococcus bicirculans (ex Wegman et al. 2014) (Prokaryotes > Bacteria > Clostridia > Ruminococcus)
Projected from a reference pathway through KEGG orthologs, so not all of it need apply to this organism.
Only part of this genome's gene assignments is listed here.
Class: Genetic Information Processing > Folding, sorting and degradation

## Genes
* secA (RBI_II00316): preprotein translocase subunit SecA [K03070; EC 7.4.2.8]
* secD (RBI_I00010): preprotein translocase subunit SecD [K03072]
* secE (RBI_I01954): preprotein translocase subunit SecE [K03073]
* secF (RBI_I00011): preprotein translocase subunit SecF [K03074]
* secG (RBI_II00388): preprotein translocase subunit SecG [K03075]
* secY (RBI_I01924): preprotein translocase subunit SecY [K03076]
* sip1 (RBI_I01107): Signal peptidase I [K03100; EC 3.4.21.89]
* sip2 (RBI_I01108): Signal peptidase I [K03100; EC 3.4.21.89]
* sip3 (RBI_II00158): Signal peptidase I [K03100; EC 3.4.21.89]
* lspA (RBI_II00064): Lipoprotein signal peptidase [K03101; EC 3.4.23.36]
* ffh (RBI_I00696): Signal recognition particle protein [K03106; EC 3.6.5.4]
* ftsY (RBI_I01366): fused signal recognition particle receptor [K03110]
* yajC (RBI_I01076): preprotein translocase subunit YajC [K03210]
* sipW1 (RBI_I01083): Signal peptidase I (archael type [K13280; EC 3.4.21.89]
* sipW2 (RBI_I01086): Signal peptidase I (archaeal type) [K13280; EC 3.4.21.89]
